methylglyoxal degradation I

Organism: Nelumbo nucifera
Source: SacredlotusCyc enzyme list, placed on PMN pathways by enzyme name (computationally predicted pathway/genome database)

Identifier: PWY-5386
Pathway class: Methylglyoxal Detoxification
Linked pathways: pyruvate -> pyruvate decarboxylation to acetyl CoA; methylglyoxal -> L-threonine degradation III (to methylglyoxal)
Evidence in the reference record: experimental

Summary (from the reference record of this pathway):
General Information: The glyoxalase system consists of two enzymes, lactoylglutathione lyase (glyoxalase I, EC 4.4.1.5) and hydroxyacylglutathione hydrolase (glyoxalase II, EC 3.1.2.6) that act coordinately to convert a variety of α-keto aldehydes into hydroxyacids in the presence of glutathione. Glyoxalase I, a Zn(II) or Ni(II) metalloprotein, is capable of forming (2-hydroxyacyl)-glutathione from a variety of α-ketoaldehydes in the presence of glutathione. These glutathione thiolesters are then hydrolyzed by glyoxalase II to form free hydroxyacids and simultaneously regenerate glutathione. The glyoxalase system has been found in all organisms studied to date; however, its exact role in the cell has still not been clearly defined. Although glyoxalase I and II can utilize a number of 2-oxoaldehydes, the primary physiological substrate of the glyoxalase system appears to be methylglyoxal (MG), a cytotoxic compound formed primarily as a byproduct of carbohydrate and lipid metabolism [PMID 2021650, 7213621, 8805566]. MG is both mutagenic and cytotoxic: it reacts with DNA to form modified guanylate residues and interstrand crosslinks; MG also reacts with proteins to form glycosylamine derivatives of arginine and lysine and hemithioacetals with cysteines. Therefore it has been postulated that one of the main roles of the glyoxalase system is the glutathione-based detoxification of MG.

Steps:
1. methylglyoxal + glutathione => (R)-S-lactoylglutathione (EC 4.4.1.5; GLYOXI-RXN)
   enzyme: glyoxalase I, encoded by LOC104592116, LOC104592394, LOC104611672, LOC104612773, LOC104602042, LOC104595134, LOC104604519, LOC104607008
   follows step 2
2. (R)-S-lactoylglutathione + H2O => H+ + glutathione + (R)-lactate (EC 3.1.2.6; GLYOXII-RXN)
   enzyme: Hydroxyacylglutathione hydrolase, encoded by LOC104587016, LOC104612971
3. a ubiquinone + (R)-lactate [in] => a ubiquinol + pyruvate [in] (EC 1.1.5.12; DLACTDEHYDROGFAD-RXN; location: inner membrane (sensu Gram-negative Bacteria))
   enzyme: D-lactate dehydrogenase (quionone), encoded by LOC104601473

Genes (11): LOC104592116, LOC104592394, LOC104611672, LOC104612773, LOC104602042, LOC104595134, LOC104604519, LOC104607008, LOC104587016, LOC104612971, LOC104601473
